Prephenate biosynthesis in Lachancea nothofagi CBS 11611

Class: Metabolic intermediate biosynthesis. Proteins placed by automatic annotation (unreviewed entries).

Sub-pathway: prephenate from chorismate
Step 1 of 1: chorismate mutase (EC 5.4.99.5). Genes: LANO_0B07272G (A0A1G4J090)
  chorismate = prephenate [RHEA:13897]
